Organism: Povalibacter uvarum. Proteins placed by automatic annotation (unreviewed entries).

Sub-pathway: heme O from protoheme
Step 1 of 1: heme o synthase (EC 2.5.1.141). Genes: cyoE (HNQ60_001971, A0A841HK42)
  heme b + (2E,6E)-farnesyl diphosphate + H2O = Fe(II)-heme o + diphosphate [RHEA:28070]

Pathway: heme O biosynthesis (porphyrin-containing compound metabolism) in Povalibacter uvarum.
